Aromatic Compound degradation in Domibacillus tundrae PAMC 80007
Subsystem of EMBL GEMs Domibacillus tundrae PAMC 80007, a genome-scale metabolic model of Domibacillus tundrae PAMC 80007. It holds 3 reactions and 2 genes.
The model file names no subsystems; reactions are grouped by the subsystem or pathway that their identifiers have in BiGG, VMH, KEGG or MetaCyc, so a group may be only a fragment of its pathway.

1. Benzyl alcohol dehydrogenase, EC 1.1.1.90
   NAD+ + Benzyl alcohol <-> H+ + NADH + Benzaldehyde  (cytosol)
   Genes: WP_046178242.1

2. Benzaldehyde dehydrogenase, EC 1.2.1.29
   H2O + NAD+ + Benzaldehyde -> 2 H+ + NADH + Benzoate  (cytosol)
   Genes: WP_046180045.1

3. VNDH 2, EC 1.2.1.64
   H2O + NAD+ + 4-Hydroxybenzaldehyde -> 4-Hydroxybenzoate + 2 H+ + NADH  (cytosol)
   Genes: WP_046180045.1